Purine catabolism in Bacillus andreraoultii KW 12
Subsystem of AGORA2 Bacillus andreraoultii KW 12, a genome-scale metabolic model of Bacillus andreraoultii KW 12, version 2.01. It holds 8 reactions and 7 genes.

1. 5aizc decarboxylase, EC 4.1.1.21
   5-amino-1-(5-phospho-D-ribosyl)imidazole-4-carboxylate + H+ => 5-amino-1-(5-phospho-D-ribosyl)imidazole + CO2  (cytosol)
   Genes: (BN1078_RS03000 and BN1078_RS02995) or BN1078_RS03000 or BN1078_RS02995
   MetaNetX MNXR81638

2. 5-Nucleotidase (IMP), EC 3.1.3.5, 3.1.3.99
   H2O + IMP => Inosine + phosphate  (cytosol)
   Genes: BN1078_RS07115
   Rhea 27721; KEGG R01126; MetaNetX MNXR102030

3. Purine-Nucleoside Phosphorylase (Inosine), EC 2.4.2.1, 2.4.2.15
   Inosine + phosphate <=> Hypoxanthine + alpha-D-Ribose 1-phosphate  (cytosol)
   Genes: BN1078_RS00910 or BN1078_RS13165
   Rhea 27649; KEGG R01863; MetaNetX MNXR103347

4. Purine-Nucleoside Phosphorylase (Deoxyinosine), EC 2.4.2.1, 2.4.2.4
   Deoxyinosine + phosphate <=> 2-Deoxy-D-ribose 1-phosphate + Hypoxanthine  (cytosol)
   Genes: BN1078_RS00910 or BN1078_RS13165
   Rhea 27753; KEGG R02748; MetaNetX MNXR103348

5. Purine-Nucleoside Phosphorylase (Deoxyadenosine), EC 2.4.2.1
   2-deoxyadenosine + phosphate <=> 2-Deoxy-D-ribose 1-phosphate + Adenine  (cytosol)
   Genes: BN1078_RS00910 or BN1078_RS13165
   Rhea 27745; KEGG R02557; MetaNetX MNXR103344

6. Purine-Nucleoside Phosphorylase (Deoxyguanosine), EC 2.4.2.1, 2.4.2.4
   Deoxyguanosine + phosphate <=> 2-Deoxy-D-ribose 1-phosphate + Guanine  (cytosol)
   Genes: BN1078_RS13165 or BN1078_RS00910
   Rhea 27741; KEGG R01969; MetaNetX MNXR103346

7. Purine-Nucleoside Phosphorylase (Guanosine), EC 2.4.2.1, 2.4.2.15
   Guanosine + phosphate <=> Guanine + alpha-D-Ribose 1-phosphate  (cytosol)
   Genes: BN1078_RS13165 or BN1078_RS00910
   Rhea 13236; KEGG R02147; MetaNetX MNXR103345

8. xanthine phosphoribosyltransferase, EC 2.4.2.22, 2.4.2.8
   5-Phospho-alpha-D-ribose 1-diphosphate + Xanthine => Diphosphate + Xanthosine 5-phosphate  (cytosol)
   Genes: BN1078_RS00380 or BN1078_RS12995
   KEGG R02142; MetaNetX MNXR105243